Glycerolipid metabolism in Drosophila guanche

Class: Lipid metabolism. Proteins placed by automatic annotation (unreviewed entries).

Member: diacylglycerol O-acyltransferase (EC 2.3.1.20); retinol O-fatty-acyltransferase (EC 2.3.1.76). Genes: DGUA_6G014098 (A0A3B0JN16)
  1,3-di-(9Z-octadecenoyl)-glycerol + (9Z)-octadecenoyl-CoA = 1,2,3-tri-(9Z-octadecenoyl)-glycerol + CoA [RHEA:38435]
  13-cis-retinol + hexadecanoyl-CoA = 13-cis-retinyl hexadecanoate + CoA [RHEA:55296]
  2-(9Z-octadecenoyl)-glycerol + (9Z)-octadecenoyl-CoA = 1,2-di-(9Z-octadecenoyl)-sn-glycerol + CoA [RHEA:37911]
  1-(9Z-octadecenoyl)-glycerol + (9Z)-octadecenoyl-CoA = 1,2-di-(9Z-octadecenoyl)-glycerol + CoA [RHEA:37915]
  1-O-(9Z-octadecyl)-3-(9Z-octadecenoyl)-glycerol + (9Z)-octadecenoyl-CoA = 1-O-(9Z-octadecenyl)-2,3-di-(9Z-octadecenoyl)glycerol + CoA [RHEA:55344]
  1,2-di-(9Z-octadecenoyl)-sn-glycerol + hexadecanoyl-CoA = 1,2-di-(9Z)-octadecenoyl-3-hexadecanoyl-sn-glycerol + CoA [RHEA:38163]
  2,3-di-(9Z)-octadecenoyl-sn-glycerol + (9Z)-octadecenoyl-CoA = 1,2,3-tri-(9Z-octadecenoyl)-glycerol + CoA [RHEA:38439]
  1-octadecanoyl-2-(5Z,8Z,11Z,14Z-eicosatetraenoyl)-sn-glycerol + (9Z)-octadecenoyl-CoA = 1-octadecanoyl-2-(5Z,8Z,11Z,14Z)-eicosatetraenoyl-3-(9Z)-octadecenoyl-sn-glycerol + CoA [RHEA:38307]
  all-trans-retinol + hexadecanoyl-CoA = all-trans-retinyl hexadecanoate + CoA [RHEA:38175]
  an acyl-CoA + a 1,2-diacyl-sn-glycerol = a triacyl-sn-glycerol + CoA [RHEA:10868]
  hexadecane-1,2-diol + 2 hexadecanoyl-CoA = 1,2-O,O-dihexadecanoyl-1,2-hexadecanediol + 2 CoA [RHEA:38211]
  hexadecane-1,2-diol + hexadecanoyl-CoA = 2-hydroxyhexadecyl hexadecanoate + CoA [RHEA:38171]
  1,2-di-(9Z-octadecenoyl)-sn-glycerol + (9Z)-octadecenoyl-CoA = 1,2,3-tri-(9Z-octadecenoyl)-glycerol + CoA [RHEA:38219]
  hexadecan-1-ol + hexadecanoyl-CoA = hexadecyl hexadecanoate + CoA [RHEA:38167]
  1-O-(9Z-octadecenyl)-glycerol + (9Z)-octadecenoyl-CoA = 1-O-(9Z-octadecyl)-3-(9Z-octadecenoyl)-glycerol + CoA [RHEA:55340]
  1,2-di-(9Z-octadecenoyl)-glycerol + (9Z)-octadecenoate + H(+) = 1,2,3-tri-(9Z-octadecenoyl)-glycerol + H2O [RHEA:38379]
  all-trans-retinol + an acyl-CoA = an all-trans-retinyl ester + CoA [RHEA:11488]
  2-(9Z-octadecenoyl)-glycerol + hexadecanoyl-CoA = 1-hexadecanoyl-2-(9Z-octadecenoyl)-sn-glycerol + CoA [RHEA:38071]
Member: diacylglycerol kinase (ATP) (EC 2.7.1.107); acylglycerol kinase (EC 2.7.1.94); ceramide kinase (EC 2.7.1.138). Genes: DGUA_6G013321 (A0A3B0JMS8)
  1,2-di-(9Z-octadecenoyl)-sn-glycerol + ATP = 1,2-di-(9Z-octadecenoyl)-sn-glycero-3-phosphate + ADP + H(+) [RHEA:40327]
  a 1,2-diacyl-sn-glycerol + ATP = a 1,2-diacyl-sn-glycero-3-phosphate + ADP + H(+) [RHEA:10272]
  a monoacylglycerol + ATP = a monoacyl-sn-glycero-3-phosphate + ADP + H(+) [RHEA:19293]
  1-hexadecanoyl-sn-glycerol + ATP = 1-hexadecanoyl-sn-glycero-3-phosphate + ADP + H(+) [RHEA:43308]
  N-(hexanoyl)sphing-4-enine + ATP = N-hexanoylsphing-4-enine 1-phosphate + ADP + H(+) [RHEA:43312]
  2-(5Z,8Z,11Z,14Z-eicosatetraenoyl)-glycerol + ATP = 2-(5Z,8Z,11Z,14Z-eicosatetraenoyl)-sn-glycero-3-phosphate + ADP + H(+) [RHEA:43316]
  1-(9Z-octadecenoyl)-sn-glycerol + ATP = 1-(9Z-octadecenoyl)-sn-glycero-3-phosphate + ADP + H(+) [RHEA:41079]
  an N-acylsphing-4-enine + ATP = an N-acylsphing-4-enine 1-phosphate + ADP + H(+) [RHEA:17929]
  a 1-acyl-sn-glycerol + ATP = a 1-acyl-sn-glycero-3-phosphate + ADP + H(+) [RHEA:33747]
  1-(5Z,8Z,11Z,14Z-eicosatetraenoyl)-sn-glycerol + ATP = 1-(5Z,8Z,11Z,14Z-eicosatetraenoyl)-sn-glycero-3-phosphate + ADP + H(+) [RHEA:43328]
  a 2-acylglycerol + ATP = a 2-acyl-sn-glycerol 3-phosphate + ADP + H(+) [RHEA:39847]
